Fatty acid beta-oxidation in Pontibacter indicus

Class: Lipid metabolism. Proteins placed by automatic annotation (unreviewed entries).

Member: 3-hydroxyacyl-CoA dehydrogenase (EC 1.1.1.35). Genes: SAMN05444128_3864 (A0A1R3XTA7)
  a (3S)-3-hydroxyacyl-CoA + NAD(+) = a 3-oxoacyl-CoA + NADH + H(+) [RHEA:22432]
